Organism: Sorghum bicolor
Source: MapMan bin assignment (PLAZA 5.0)

Genes assigned to this bin (3):
- LOC110436961 (mitochondrial import inner membrane translocase subunit TIM14-1-like)
- LOC8059118 (mitochondrial import inner membrane translocase subunit TIM14-1)
- LOC8084164 (mitochondrial import inner membrane translocase subunit TIM14-3)

MapMan bin: Protein translocation > mitochondrion > inner mitochondrion membrane TIM translocation system > component Pam18
Identifier: 23.2.3.2
Parent bin: Protein translocation > mitochondrion > inner mitochondrion membrane TIM translocation system
